Tryptophan metabolism in Brucella abortus (strain 2308)
Subsystem of Path2Models BMID000000141709, a genome-scale metabolic model of Brucella abortus (strain 2308). It holds 13 reactions and 24 genes.
The model assigns no subsystems; reactions are grouped by the KEGG pathway of their KEGG reaction, so a group may be only a fragment of its pathway. Arrows are two-way because the pipeline did not curate directions.

1. (S)-3-Hydroxybutanoyl-CoA hydro-lyase, EC 4.2.1.-, 4.2.1.116, 4.2.1.17, 4.2.1.55
   H2O + crotonoyl-CoA(4-) ⇌ (S)-3-hydroxybutanoyl-CoA(4-)  (intracellular)
   Genes: BAB1_2185 or BAB2_0444

2. (S)-3-Hydroxybutanoyl-CoA:NAD+ oxidoreductase, EC 1.1.1.157, 1.1.1.211, 1.1.1.35
   H(+) + NADH(2-) + acetoacetyl-CoA(4-) ⇌ (S)-3-hydroxybutanoyl-CoA(4-) + NAD(+)  (intracellular)
   Genes: BAB2_0444 or BAB1_1970 or BAB2_1045

3. 2-oxoadipate dehydrogenase complex, EC 1.2.1.52, 1.2.4.2, 1.8.1.4, 2.3.1.61
   CoA + 2-oxoadipate(2-) + NAD(+) ⇌ NADH(2-) + CO(2) + glutaryl-CoA(5-)  (intracellular)
   Genes: BAB1_1923

4. Glutaryl-CoA:(acceptor) 2,3-oxidoreductase (decarboxylating), EC 1.3.8.6, 1.3.99.7
   CO(2) + crotonoyl-CoA(4-) + a reduced electron-transfer flavoprotein ⇌ Electron-transferring flavoprotein + glutaryl-CoA(5-)  (intracellular)
   Genes: BAB1_1109

5. L-tryptophan:oxygen 2-oxidoreductase (decarboxylating), EC 1.13.12.3
   dioxygen + L-tryptophan zwitterion ⇌ CO(2) + H2O + indole-3-acetamide  (intracellular)

6. Indole-3-acetamide amidohydrolase, EC 3.5.1.4
   H2O + indole-3-acetamide ⇌ NH4(+) + indole-3-acetate  (intracellular)
   Genes: BAB2_0097 or BAB2_1061 or MetaCyc_GJOQ_2340_MONOMER or MetaCyc_GJOQ_3317_MONOMER or MetaCyc_GJOQ_606_MONOMER

7. Indole-3-acetaldehyde:NAD+ oxidoreductase, EC 1.2.1.3
   H2O + indole-3-acetaldehyde + NAD(+) ⇌ 2 H(+) + NADH(2-) + indole-3-acetate  (intracellular)
   Genes: BAB1_0211 or BAB2_0327 or BAB2_0566 or BAB2_0976 or MetaCyc_GJOQ_2814_MONOMER or MetaCyc_GJOQ_3229_MONOMER or MetaCyc_GJOQ_3392_MONOMER or MetaCyc_GJOQ_214_MONOMER

8. 3-Indoleacetonitrile aminohydrolase, EC 3.5.5.1
   H(+) + indole-3-acetonitrile + 2 H2O ⇌ H(+) + NH4(+) + indole-3-acetate  (intracellular)
   Genes: MetaCyc_GJOQ_1929_MONOMER

9. 5-Hydroxyindoleacetaldehyde:NAD+ oxidoreductase, EC 1.2.1.3
   2 H(+) + NADH(2-) + (5-hydroxyindol-3-yl)acetate ⇌ (5-hydroxyindol-3-yl)acetaldehyde + H2O + NAD(+)  (intracellular)
   Genes: BAB1_0211 or BAB2_0327 or BAB2_0566 or BAB2_0976 or MetaCyc_GJOQ_2814_MONOMER or MetaCyc_GJOQ_3229_MONOMER or MetaCyc_GJOQ_3392_MONOMER or MetaCyc_GJOQ_214_MONOMER

10. 5-hydroxyindoleacetaldehyde:oxygen oxidoreductase, EC 1.2.3.1
   H(+) + (5-hydroxyindol-3-yl)acetate + hydrogen peroxide ⇌ (5-hydroxyindol-3-yl)acetaldehyde + H2O + dioxygen  (intracellular)
   Genes: BAB1_0211 or BAB2_0327 or BAB2_0566 or BAB2_0976

11. R02670, EC 1.11.1.21, 1.11.1.6
   2 H(+) + 2 hydrogen peroxide + 2 superoxide + Cinnavalininate ⇌ 2 3-hydroxyanthranilate + 4 dioxygen  (intracellular)
   Genes: BAB2_0848

12. Indole-3-acetamide hydro-lyase, EC 4.2.1.84
   indole-3-acetamide ⇌ indole-3-acetonitrile + H2O  (intracellular)
   Genes: MetaCyc_GJOQ_1929_MONOMER

13. Acetyl-CoA:acetyl-CoA C-acetyltransferase, EC 2.3.1.16, 2.3.1.9
   CoA + acetoacetyl-CoA(4-) ⇌ 2 acetyl-CoA(4-)  (intracellular)
   Genes: BAB1_1783 or BAB2_0443 or BAB2_0790

Genes: BAB2_0444, BAB1_1970, BAB2_1045, BAB1_2185, BAB1_1783, BAB2_0443, BAB2_0790, BAB1_1109, BAB2_0848, BAB1_1923, BAB1_0211, BAB2_0327, BAB2_0566, BAB2_0976, MetaCyc_GJOQ_2814_MONOMER, MetaCyc_GJOQ_3229_MONOMER, MetaCyc_GJOQ_3392_MONOMER, MetaCyc_GJOQ_214_MONOMER, BAB2_0097, BAB2_1061, MetaCyc_GJOQ_2340_MONOMER, MetaCyc_GJOQ_3317_MONOMER, MetaCyc_GJOQ_606_MONOMER, MetaCyc_GJOQ_1929_MONOMER